Lus10008419.g targets
Linum usitatissimum, PlantRegMap

Method: promoter motif matches that lie in conserved elements or pass the FunTFBS conservation filter

Targets with a functional binding site (FunTFBS) (2):
Lus10028826.g Lus10036052.g
